Carbohydrate metabolism > oligosaccharide metabolism > galactinol-sucrose galactosyltransferase
Miscanthus sinensis, MapMan bin assignment (PLAZA 5.0)

Identifier: 3.4.5
Parent bin: Carbohydrate metabolism > oligosaccharide metabolism

Genes assigned to this bin (3):
- Misin07G219500
- Misin19G059400
- Misin19G060600
